# Cyanoamino acid metabolism - Enterobacter roggenkampii DSM 16690
KEGG pathway ern00460
Organism: Enterobacter roggenkampii DSM 16690 (Prokaryotes > Bacteria > Enterobacteria > Enterobacter)
The steps and any description are KEGG's general ones. This genome's genes are matched to them by orthology.
Class: Metabolism > Metabolism of other amino acids

## Reactions
- L-Aspartate => L-Asparagine. ATP + L-Aspartate + Ammonia <=> AMP + Diphosphate + L-Asparagine (R00483, EC 6.3.1.1). Catalysed by aspartate--ammonia ligase: BFV67_22055.
- L-Asparagine => L-Aspartate. L-Asparagine + H2O <=> L-Aspartate + Ammonia (R00485, EC 3.5.1.1). Catalysed by L-asparaginase: BFV67_08475; L-asparaginase / beta-aspartyl-peptidase: BFV67_06620.
- 3-Cyano-L-alanine => gamma-Glutamyl-beta-cyanoalanine. 3-Cyano-L-alanine + L-Glutamate <=> gamma-Glutamyl-beta-cyanoalanine + H2O (R03970, EC 2.3.2.2). Catalysed by gamma-glutamyltranspeptidase / glutathione hydrolase: BFV67_01410.
- 3-Aminopropiononitrile => gamma-Glutamyl-beta-aminopropiononitrile. 3-Aminopropiononitrile + L-Glutamate <=> gamma-Glutamyl-beta-aminopropiononitrile + H2O (R03971, EC 2.3.2.2). Catalysed by gamma-glutamyltranspeptidase / glutathione hydrolase: BFV67_01410.
- Dhurrin => (S)-4-Hydroxymandelonitrile. Dhurrin + H2O <=> (S)-4-Hydroxymandelonitrile + beta-D-Glucose (R10035, EC 3.2.1.21). Catalysed by beta-glucosidase: BFV67_14515.
- Glycine <=> L-Serine. 5,10-Methylenetetrahydrofolate + Glycine + H2O <=> Tetrahydrofolate + L-Serine (R00945, EC 2.1.2.1). Catalysed by glycine hydroxymethyltransferase: BFV67_16490.
- Prunasin => Mandelonitrile. Prunasin + H2O <=> Mandelonitrile + D-Glucose (R02558, EC 3.2.1.21). Catalysed by beta-glucosidase: BFV67_14515.
- Amygdalin => Prunasin. Prunasin + D-Glucose <=> Amygdalin + H2O (R02985, EC 3.2.1.21). Catalysed by beta-glucosidase: BFV67_14515.
- Lotaustralin => (2R)-2-Hydroxy-2-methylbutanenitrile. Lotaustralin + H2O <=> (2R)-2-Hydroxy-2-methylbutanenitrile + beta-D-Glucose (R10039, EC 3.2.1.21). Catalysed by beta-glucosidase: BFV67_14515.
- Linamarin => Acetone cyanohydrin. Linamarin + H2O <=> Acetone cyanohydrin + beta-D-Glucose (R10040, EC 3.2.1.21). Catalysed by beta-glucosidase: BFV67_14515.
